AGORA2 Dermacoccus nishinomiyaensis DSM 20448: Thiamine metabolism
Organism: Dermacoccus nishinomiyaensis DSM 20448
8 reactions and 10 genes.

1. 4-amino-5-hydroxymethyl-2-methylpyrimidine synthetase
   5-amino-1-(5-phospho-D-ribosyl)imidazole + H2O → 4-Amino-5-hydroxymethyl-2-methylpyrimidine + glycolaldehyde + 0.5 O2 + phosphate  (cytosol)
   Genes: g.244937.CDS.1351
   MetaNetX MNXR80464

2. hydroxymethylpyrimidine kinase (ATP), EC 2.7.1.49
   4-Amino-5-hydroxymethyl-2-methylpyrimidine + ATP → 4-Amino-2-methyl-5-phosphomethylpyrimidine + ADP + H+  (cytosol)
   Genes: g.244937.CDS.2237
   MetaNetX MNXR2985

3. phosphomethylpyrimidine kinase, EC 2.7.4.7
   4-Amino-2-methyl-5-phosphomethylpyrimidine + ATP → 2-Methyl-4-amino-5-hydroxymethylpyrimidine diphosphate + ADP  (cytosol)
   Genes: g.244937.CDS.2237
   MetaNetX MNXR69768

4. thiamine-phosphate diphosphorylase, EC 2.5.1.3
   2-Methyl-4-amino-5-hydroxymethylpyrimidine diphosphate + 4-Methyl-5-(2-phosphoethyl)-thiazole + H+ → Diphosphate + Thiamin monophosphate  (cytosol)
   Genes: g.244937.CDS.2134
   MetaNetX MNXR55960

5. thiamine-phosphate kinase, EC 2.7.4.16
   ATP + Thiamin monophosphate → ADP + Thiamine diphosphate  (cytosol)
   Genes: g.244937.CDS.1596

6. hydroxyethylthiazole kinase, EC 2.7.1.50
   4-Methyl-5-(2-hydroxyethyl)-thiazole + ATP → 4-Methyl-5-(2-phosphoethyl)-thiazole + ADP + H+  (cytosol)
   Genes: g.244937.CDS.2021
   MetaNetX MNXR2946

7. thiazole phosphate synthesis
   ATP + L-cysteine + 1-deoxy-D-xylulose 5-phosphate + L-tyrosine → 4-Hydroxy-benzyl alcohol + 4-Methyl-5-(2-phosphoethyl)-thiazole + L-alanine + AMP + CO2 + H2O + H+ + Diphosphate  (cytosol)
   Genes: unknown genes and (g.244937.CDS.1196 or g.244937.CDS.1594 or g.244937.CDS.2229) and unknown gene and (g.244937.CDS.845 or g.244937.CDS.528)
   MetaNetX MNXR69971

8. Thiamin Pyrophosphokinase (Ec 2.7.6.2)
   ATP + Thiamin → AMP + H+ + Thiamine diphosphate  (cytosol)
   KEGG R00619; MetaNetX MNXR104886